Organism: Candidatus Scalindua japonica. Proteins placed by automatic annotation (unreviewed entries).

Sub-pathway: phenylpyruvate from prephenate
Step 1 of 1: prephenate dehydratase (EC 4.2.1.51); chorismate mutase (EC 5.4.99.5). Genes: SCALIN_C04_0136 (A0A286TUT9)
  prephenate + H(+) = 3-phenylpyruvate + CO2 + H2O [RHEA:21648]
  chorismate = prephenate [RHEA:13897]

Pathway: L-phenylalanine biosynthesis (amino-acid biosynthesis) in Candidatus Scalindua japonica.
